L-proline biosynthesis in Rhodoplanes roseus

Class: Amino-acid biosynthesis. Proteins placed by automatic annotation (unreviewed entries).

Sub-pathway: L-glutamate 5-semialdehyde from L-glutamate
Step 1 of 2: glutamate 5-kinase (EC 2.7.2.11). Genes: proB (CH341_27610, A0A327KMA6)
  L-glutamate + ATP = L-glutamyl 5-phosphate + ADP [RHEA:14877]
Step 2 of 2: glutamate-5-semialdehyde dehydrogenase (EC 1.2.1.41). Genes: proA (CH341_06000, A0A327L5B4)
  L-glutamate 5-semialdehyde + phosphate + NADP(+) = L-glutamyl 5-phosphate + NADPH + H(+) [RHEA:19541]

Sub-pathway: L-proline from L-glutamate 5-semialdehyde
Step 1 of 1: pyrroline-5-carboxylate reductase (EC 1.5.1.2). Genes: proC (CH341_15065, A0A327L098)
  L-proline + NAD(+) = (S)-1-pyrroline-5-carboxylate + NADH + 2 H(+) [RHEA:14105]
  L-proline + NADP(+) = (S)-1-pyrroline-5-carboxylate + NADPH + 2 H(+) [RHEA:14109]
